EMBL GEMs Marinobacter nanhaiticus D15 8W: TCA cycle
Organism: Marinobacter nanhaiticus D15 8W
3 reactions and 5 genes.
The model file names no subsystems; reactions are grouped by the subsystem or pathway that their identifiers have in BiGG, VMH, KEGG or MetaCyc, so a group may be only a fragment of its pathway.

1. Pyruvate carboxylase (PC), EC 6.4.1.1
   ATP + Bicarbonate + Pyruvate => ADP + H+ + Oxaloacetate + Phosphate  (cytosol)
   Genes: WP_004580124.1

2. Pyruvate dehydrogenase (dihydrolipoamide dehydrogenase) reversible (PDHcr), EC 1.8.1.4
   NAD+ + Dihydrolipoamide => H+ + NADH + Lipoamide  (cytosol)
   Genes: WP_004579944.1 or WP_004582056.1 or WP_004582173.1

3. Oxoglutarate dehydrogenase (lipoamide) (AKGDa), EC 1.2.4.2
   2-Oxoglutarate + H+ + Lipoamide <=> CO2 + S Succinyldihydrolipoamide  (cytosol)
   Genes: WP_004582054.1